A KEGG organism pathway
Organism: Salipiger profundus (Prokaryotes > Bacteria > Alphaproteobacteria > Salipiger)
Derived from the reference map by orthology, which does not show that the pathway is active here.

## Reaction sequence 1
1) L-Glutamate => gamma-L-Glutamyl-L-cysteine. ATP + L-Glutamate + L-Cysteine <=> ADP + Orthophosphate + gamma-L-Glutamyl-L-cysteine (R00894, EC 6.3.2.2). Catalysed by glutamate---cysteine ligase: Ga0080559_TMP3183; glutamate---cysteine ligase / carboxylate-amine ligase: Ga0080559_TMP3763.
2) gamma-L-Glutamyl-L-cysteine => Glutathione. ATP + gamma-L-Glutamyl-L-cysteine + Glycine <=> ADP + Orthophosphate + Glutathione (R00497, EC 6.3.2.3). Catalysed by glutathione synthase: Ga0080559_TMP2461.

## Further reactions
  5-Oxoproline => L-Glutamate. ATP + 5-Oxoproline + 2 H2O <=> ADP + Orthophosphate + L-Glutamate (R00251, EC 3.5.2.9). Catalysed by 5-oxoprolinase (ATP-hydrolysing) subunit A: Ga0080559_TMP825; 5-oxoprolinase (ATP-hydrolysing) subunit C: Ga0080559_TMP2875, Ga0080559_TMP826.
  NADPH + Glutathione disulfide => NADP+ + Glutathione. 2 Glutathione + NADP+ <=> Glutathione disulfide + NADPH + H+ (R00115, EC 1.8.1.7). Catalysed by glutathione reductase (NADPH): Ga0080559_TMP113, Ga0080559_TMP600.
  Glutathione => Glutathione disulfide. Hydrogen peroxide + 2 Glutathione <=> Glutathione disulfide + 2 H2O (R00274, EC 1.11.1.9). Catalysed by glutathione peroxidase: Ga0080559_TMP3257.
  Glutathione => Cys-Gly + L-Glutamate. Glutathione + H2O <=> Cys-Gly + L-Glutamate (R00494, EC 3.4.19.13). Catalysed by gamma-glutamyltranspeptidase / glutathione hydrolase: Ga0080559_TMP1458, Ga0080559_TMP2242, Ga0080559_TMP3333, Ga0080559_TMP4748.
  Cys-Gly => Glycine + L-Cysteine. Cys-Gly + H2O <=> L-Cysteine + Glycine (R00899, EC 3.4.11.1, 3.4.11.2). Catalysed by leucyl aminopeptidase: Ga0080559_TMP2057, Ga0080559_TMP4300; aminopeptidase N: Ga0080559_TMP3249.
  Glutathione + L-Amino acid => (5-L-Glutamyl)-L-amino acid + Cys-Gly. Glutathione + L-Amino acid <=> Cys-Gly + (5-L-Glutamyl)-L-amino acid (R01262, EC 2.3.2.2). Catalysed by gamma-glutamyltranspeptidase / glutathione hydrolase: Ga0080559_TMP1458, Ga0080559_TMP2242, Ga0080559_TMP3333, Ga0080559_TMP4748.
  RX + Glutathione => R-S-Glutathione. RX + Glutathione <=> Halide + R-S-Glutathione (R03522, EC 2.5.1.18). Catalysed by glutathione S-transferase: Ga0080559_TMP2316, Ga0080559_TMP2464, Ga0080559_TMP3454, Ga0080559_TMP4793.
  R-S-Glutathione => R-S-Cysteinylglycine + L-Glutamate. R-S-Glutathione + H2O <=> R-S-Cysteinylglycine + L-Glutamate (R03916, EC 2.3.2.2). Catalysed by gamma-glutamyltranspeptidase / glutathione hydrolase: Ga0080559_TMP1458, Ga0080559_TMP2242, Ga0080559_TMP3333, Ga0080559_TMP4748.
  R-S-Cysteinylglycine => S-Substituted L-cysteine + Glycine. R-S-Cysteinylglycine + H2O <=> S-Substituted L-cysteine + Glycine (R04951, EC 3.4.11.1, 3.4.11.2). Catalysed by leucyl aminopeptidase: Ga0080559_TMP2057, Ga0080559_TMP4300; aminopeptidase N: Ga0080559_TMP3249.
  Glutathione <=> Cys-Gly + 5-Oxoproline (R11861, EC 4.3.2.7). Catalysed by glutathione-specific gamma-glutamylcyclotransferase: Ga0080559_TMP1295.
  Glutathione => Glutathione disulfide. 2 Glutathione + ROOH <=> Glutathione disulfide + H2O + ROH (R12578, EC 1.11.1.27). Catalysed by glutaredoxin/glutathione-dependent peroxiredoxin: Ga0080559_TMP2341.
  NADP+ => NADPH. Isocitrate + NADP+ <=> 2-Oxoglutarate + CO2 + NADPH + H+ (R00267, EC 1.1.1.42). Catalysed by isocitrate dehydrogenase: Ga0080559_TMP1750, Ga0080559_TMP3544.
  NADP+ => NADPH. 6-Phospho-D-gluconate + NADP+ <=> D-Ribulose 5-phosphate + CO2 + NADPH + H+ (R01528, EC 1.1.1.44). Catalysed by 6-phosphogluconate dehydrogenase: Ga0080559_TMP2924.
  NADP+ => NADPH. beta-D-Glucose 6-phosphate + NADP+ <=> D-Glucono-1,5-lactone 6-phosphate + NADPH + H+ (R02736, EC 1.1.1.363, 1.1.1.49). Catalysed by glucose-6-phosphate 1-dehydrogenase: Ga0080559_TMP4263.
  L-Ornithine => Putrescine. L-Ornithine <=> Putrescine + CO2 (R00670, EC 4.1.1.17). Catalysed by ornithine decarboxylase: Ga0080559_TMP1120, Ga0080559_TMP2940.

Name of this pathway: Glutathione metabolism - Salipiger profundus
KEGG pathway tpro00480
Class: Metabolism > Metabolism of other amino acids

## Modules complete in this genome
  Glutathione biosynthesis, glutamate => glutathione (M00118)
